D-glycero-D-manno-heptose 7-phosphate biosynthesis in Ancylomarina subtilis

Class: Carbohydrate biosynthesis. Proteins placed by automatic annotation (unreviewed entries).

Sub-pathway: D-glycero-alpha-D-manno-heptose 7-phosphate and D-glycero-beta-D-manno-heptose 7-phosphate from sedoheptulose 7-phosphate
Step 1 of 1: D-sedoheptulose-7-phosphate isomerase (EC 5.3.1.28). Genes: gmhA (EV201_2079, A0A4Q7VMB1)
  2 D-sedoheptulose 7-phosphate = D-glycero-alpha-D-manno-heptose 7-phosphate + D-glycero-beta-D-manno-heptose 7-phosphate [RHEA:27489]
